MapMan bin: Protein biosynthesis > organelle machinery > translation initiation > initiation factor (IF-1)
Species: Acer truncatum
Database: MapMan bin assignment (PLAZA 5.0)
Identifier: 17.7.3.2
Parent bin: Protein biosynthesis > organelle machinery > translation initiation

Genes assigned to this bin (2):
- Atru.chr1.2540
- Atru.chr9.2077
